Organism: Mus musculus (translated from human by orthology)
Evidence: text mining, prediction, high-throughput screens or automatic expansion of pathway diagrams; not curated as such by hand

Text-mined or predicted regulation:
Transcription factors without a cited paper, each regulates transcription of [this gene product]: Ctcf, E2f4, Egr1, Esr1, Gata2, Gata3, Tfap2c [PAZAR, DoRothEA confidence D]; E2f1 [RegNetwork, TRED, DoRothEA confidence D]; Ets1 [JASPAR, PAZAR, DoRothEA confidence C]; Fos, Foxp1 [HOCOMOCO, PAZAR, DoRothEA confidence C]; Znf639 [ReMap, DoRothEA confidence D]

Target: Eif3j1
Identifier: Q3UGC7
Protein name: Eukaryotic translation initiation factor 3 subunit J-A